Organism: Medicago truncatula
Source: MapMan bin assignment (PLAZA 5.0)

Genes assigned to this bin (6):
Medtr5g064750, Medtr1g112950, Medtr5g005160, Medtr5g026780, Medtr8g085630, Medtr0031s0060

MapMan bin: Solute transport > carrier-mediated transport > APC superfamily > APC family > amino acid transporter (LAT)
Identifier: 24.2.3.5.1
Parent bin: Solute transport > carrier-mediated transport > APC superfamily > APC family
